# RNA processing > organelle machinery > RNA modification > C-to-U RNA editing > PPR-type RNA editing factor activities > RNA editing factor (SEL1/PDM1)

Organism: Actinidia chinensis
Source: MapMan bin assignment (PLAZA 5.0)

Genes assigned to this bin (1):
- Actinidia15634

Identifier: 16.11.3.3.4.39
Parent bin: RNA processing > organelle machinery > RNA modification > C-to-U RNA editing > PPR-type RNA editing factor activities
